MapMan bin: Lipid metabolism > sphingolipid biosynthesis > glycosylinositol phosphorylceramide (GIPC) biosynthesis > GIPC N-acetylglucosamine transferase (GINT1)
Species: Vanilla planifolia
Database: MapMan bin assignment (PLAZA 5.0)
Identifier: 5.4.14.4
Parent bin: Lipid metabolism > sphingolipid biosynthesis > glycosylinositol phosphorylceramide (GIPC) biosynthesis

Genes assigned to this bin (1):
- HPP92_019597
